Organism: Ceratophyllum demersum
Source: MapMan bin assignment (PLAZA 5.0)

RAB-GTPase activities (56):
CDE10G1245, CDE05G2301, CDE04G0278, CDE09G1447, CDE06G0516, CDE10G0209, CDE05G2879, CDE10G0446, CDE05G1106, CDE02G1467, CDE05G1627, CDE06G2747, CDE08G0137, CDE07G1204, CDE04G0315, CDE03G0489, CDE07G1906, CDE05G0482, CDE10G0062, CDE10G0090, CDE12G0195, CDE09G1000, CDE05G1896, CDE05G1836, CDE04G3792,
CDE10G0957, CDE06G1745, CDE10G1195, CDE04G2699, CDE09G0014, CDE02G3690, CDE03G0411, CDE02G4252, CDE10G0320, CDE10G0181, CDE02G0149, CDE05G3584, CDE04G0140, CDE06G0373, CDE02G2583, CDE10G1240, CDE08G0832, CDE10G0154, CDE10G0921, CDE04G1290, CDE04G1140, CDE12G0547, CDE02G4172, CDE10G0167, CDE04G0835,
CDE04G2688, CDE09G1159, CDE02G0089, CDE11G0357, CDE02G2183, CDE05G1278

Golgin-mediated (15):
CDE04G3494, CDE05G0958, CDE06G1033, CDE09G0700, CDE02G2110, CDE02G0772, CDE08G1001, CDE11G0344, CDE02G1875, CDE08G0748, CDE05G2998, CDE02G4242, CDE07G1064, CDE06G1375, CDE07G1287

RAB-GTPase activation (19):
CDE05G3335, CDE02G1474, CDE04G1604, CDE04G3510, CDE11G0198, CDE06G0860, CDE09G1289, CDE07G1691, CDE02G3034, CDE03G0259, CDE04G1748, CDE05G1690, CDE06G1022, CDE02G2497, CDE04G1093, CDE02G4724, CDE04G1624, CDE02G0072, CDE07G2002

RAB-GTPase guanyl-nucleotide exchange (2):
CDE02G2175, CDE08G0826

RAB-GTPase membrane association (25):
CDE02G0903, CDE08G1303, CDE02G0915, CDE06G1258, CDE04G3116, CDE02G2566, CDE07G2072, CDE04G0958, CDE05G1939, CDE06G0751, CDE03G0039, CDE05G0639, CDE06G1639, CDE07G1665, CDE07G1549, CDE07G1518, CDE04G0043, CDE04G0421, CDE01G0832, CDE04G3482, CDE02G0267, CDE03G0383, CDE06G0960, CDE09G0595, CDE05G3097

RAB5-RAB7-dependent pathway (16):
CDE02G0373, CDE02G0412, CDE02G1163, CDE03G0280, CDE04G1950, CDE04G2334, CDE04G2699, CDE04G3040, CDE05G1068, CDE06G0428, CDE06G1857, CDE08G0353, CDE08G0832, CDE08G1291, CDE10G0209, CDE10G1195

TRAPP-II complex-specific components (7):
CDE02G0259, CDE02G2379, CDE02G4141, CDE05G1182, CDE05G2463, CDE08G0172, CDE09G0195

TRAPP-III-complex-specific components (4):
CDE06G1894, CDE10G1235, CDE10G1372, CDE11G0453

GARP/EARP complexes (9):
CDE02G0628 CDE02G2268 CDE03G0141 CDE03G0281 CDE05G1119 CDE05G3605 CDE08G1223 CDE09G0686 CDE11G0331

HOPS/CORVET complexes (10):
CDE04G3530, CDE02G2120, CDE09G0689, CDE04G2683, CDE05G0585, CDE09G0908, CDE12G0215, CDE04G0954, CDE09G0630, CDE02G1822

MapMan bin: Vesicle trafficking > post-Golgi trafficking > vesicle tethering
Identifier: 22.3.4
Parent bin: Vesicle trafficking > post-Golgi trafficking
Child terms with annotated genes: Vesicle trafficking > post-Golgi trafficking > vesicle tethering > RAB-GTPase activities (56); Vesicle trafficking > post-Golgi trafficking > vesicle tethering > Golgin-mediated tethering (15); Vesicle trafficking > post-Golgi trafficking > vesicle tethering > RAB-GTPase activation (19); Vesicle trafficking > post-Golgi trafficking > vesicle tethering > RAB-GTPase guanyl-nucleotide exchange (2); Vesicle trafficking > post-Golgi trafficking > vesicle tethering > RAB-GTPase membrane association (25); Vesicle trafficking > post-Golgi trafficking > vesicle tethering > RAB5-RAB7-dependent pathway (16); Vesicle trafficking > post-Golgi trafficking > vesicle tethering > TRAPP-II complex-specific components (7); Vesicle trafficking > post-Golgi trafficking > vesicle tethering > TRAPP-III-complex-specific components (4); Vesicle trafficking > post-Golgi trafficking > vesicle tethering > GARP/EARP complexes (9); Vesicle trafficking > post-Golgi trafficking > vesicle tethering > HOPS/CORVET tethering complexes (10)
